# Tyrosine metabolism - Leptospira tipperaryensis
KEGG pathway laj00350
Organism: Leptospira tipperaryensis (Prokaryotes > Bacteria > Spirochaetota > Leptospira)
The steps and any description are KEGG's general ones. This genome's genes are matched to them by orthology.
Class: Metabolism > Amino acid metabolism

Reactions:
  L-Tyrosine <=> 3-(4-Hydroxyphenyl)pyruvate. L-Tyrosine + 2-Oxoglutarate <=> 3-(4-Hydroxyphenyl)pyruvate + L-Glutamate (R00734, EC 2.6.1.1, 2.6.1.9). Catalysed by aspartate aminotransferase: A0128_09175; histidinol-phosphate aminotransferase: A0128_13110.
  5-Carboxy-2-oxohept-3-enedioate => 2-Hydroxyhepta-2,4-dienedioate. 5-Carboxy-2-oxohept-3-enedioate <=> 2-Hydroxyhepta-2,4-dienedioate + CO2 (R04380, EC 4.1.1.68). Catalysed by 5-oxopent-3-ene-1,2,5-tricarboxylate decarboxylase / 2-hydroxyhepta-2,4-diene-1,7-dioate isomerase: A0128_07340.
  2-Hydroxyhepta-2,4-dienedioate <=> 2-Oxohept-3-enedioate. 2-Oxohept-3-enedioate <=> 2-Hydroxyhepta-2,4-dienedioate (R04134, EC 5.3.3.-). Catalysed by 5-oxopent-3-ene-1,2,5-tricarboxylate decarboxylase / 2-hydroxyhepta-2,4-diene-1,7-dioate isomerase: A0128_07340.
  Succinate semialdehyde => Succinate. Succinate semialdehyde + NAD+ + H2O <=> Succinate + NADH + H+ (R00713, EC 1.2.1.16). Catalysed by succinate-semialdehyde dehydrogenase / glutarate-semialdehyde dehydrogenase: A0128_18840.
  Succinate semialdehyde => Succinate. Succinate semialdehyde + NADP+ + H2O <=> Succinate + NADPH + H+ (R00714, EC 1.2.1.16, 1.2.1.79). Catalysed by succinate-semialdehyde dehydrogenase / glutarate-semialdehyde dehydrogenase: A0128_18840.
  3,4-Dihydroxyphenylethyleneglycol <=> 3,4-Dihydroxymandelaldehyde. 3,4-Dihydroxyphenylethyleneglycol + NAD+ <=> 3,4-Dihydroxymandelaldehyde + NADH + H+ (R04880, EC 1.1.1.1). Catalysed by alcohol dehydrogenase, propanol-preferring: A0128_04240.
